One subsystem of EMBL GEMs Deinococcus phoenicis 1P10ME, a genome-scale metabolic model of Deinococcus phoenicis 1P10ME: 4 reactions and 7 genes.
The model file names no subsystems; reactions are grouped by the subsystem or pathway that their identifiers have in BiGG, VMH, KEGG or MetaCyc, so a group may be only a fragment of its pathway.

- ATP + L-Glutamate + Ammonium → ADP + L-Glutamine + H+ + Phosphate in the cytosol. Glutamine synthetase (EC 6.3.1.2), encoded by WP_034351888.1 or WP_034351890.1.
- 2-Oxoglutarate + L-Glutamine + H+ + NADPH → 2 L-Glutamate + NADP+ in the cytosol. Glutamate synthase (NADPH) (EC 1.4.1.13), encoded by WP_034356958.1 and WP_051517267.1.
- L-Glutamate + H2O + NAD+ → 2-Oxoglutarate + H+ + NADH + Ammonium in the cytosol. Glutamate dehydrogenase  NAD (EC 1.4.1.4), encoded by WP_034355141.1 or WP_034355144.1.
- L-Glutamate + H2O + NADP+ ⇌ 2-Oxoglutarate + H+ + NADPH + Ammonium in the cytosol. Glutamate dehydrogenase (NADP) (EC 1.4.1.4), encoded by WP_034355141.1 or WP_081790838.1.

Genes: WP_034351888.1, WP_034351890.1, WP_034355141.1, WP_034355144.1, WP_081790838.1, WP_034356958.1, WP_051517267.1

Subsystem: Glutamate metabolism